TRNA-queuosine biosynthesis in Nesterenkonia aurantiaca

Class: tRNA modification. Proteins placed by automatic annotation (unreviewed entries).

Member: tRNA-guanosine(34) preQ1 transglycosylase (EC 2.4.2.29). Genes: tgt (EV640_104200, A0A4R7G448)
  7-aminomethyl-7-carbaguanine + guanosine(34) in tRNA = 7-aminomethyl-7-carbaguanosine(34) in tRNA + guanine [RHEA:24104]
